Organism: Schistosoma japonicum. Proteins placed by automatic annotation (unreviewed entries).

Sub-pathway: IMP from AMP
Step 1 of 1: AMP deaminase (EC 3.5.4.6). Genes: EWB00_005364 (A0A4Z2D1T7)
  AMP + H2O + H(+) = IMP + NH4(+) [RHEA:14777]

Sub-pathway: IMP from hypoxanthine
Step 1 of 1: hypoxanthine phosphoribosyltransferase (EC 2.4.2.8). Genes: hprt1 (Q5MB11), EWB00_001591 (A0A4Z2DF12)
  IMP + diphosphate = hypoxanthine + 5-phospho-alpha-D-ribose 1-diphosphate [RHEA:17973]

Pathway: IMP biosynthesis via salvage pathway (purine metabolism) in Schistosoma japonicum.
